Pathway: Phosphatidylinositol signaling system - Dictyostelium purpureum (cellular slime mold)
KEGG pathway dpp04070
Organism: Dictyostelium purpureum (cellular slime mold) (Eukaryotes > Protists > Amoebozoa > Dictyostelia)
Genes are placed on KEGG's reference pathway by orthology. The organism may not use every step.
Class: Environmental Information Processing > Signal transduction

Reactions:
  myo-Inositol + CDP-diacylglycerol => 1-Phosphatidyl-D-myo-inositol. CDP-diacylglycerol + myo-Inositol <=> CMP + 1-Phosphatidyl-D-myo-inositol (R01802, EC 2.7.8.11). Catalysed by CDP-diacylglycerol--inositol 3-phosphatidyltransferase: DICPUDRAFT_155777.
  1-Phosphatidyl-D-myo-inositol => 1,2-Diacyl-sn-glycerol + Inositol 1-phosphate. 1-Phosphatidyl-D-myo-inositol + H2O <=> Inositol 1-phosphate + 1,2-Diacyl-sn-glycerol (R03332, EC 3.1.4.11). Catalysed by phosphatidylinositol phospholipase C, delta: DICPUDRAFT_96532.
  1,2-Diacyl-sn-glycerol => Phosphatidate. ATP + 1,2-Diacyl-sn-glycerol <=> ADP + Phosphatidate (R02240, EC 2.7.1.107). Catalysed by diacylglycerol kinase (ATP): DICPUDRAFT_147968.
  Phosphatidate => CDP-diacylglycerol. CTP + Phosphatidate <=> Diphosphate + CDP-diacylglycerol (R01799, EC 2.7.7.41). Catalysed by phosphatidate cytidylyltransferase: DICPUDRAFT_44595.
  1-Phosphatidyl-D-myo-inositol => 1-Phosphatidyl-1D-myo-inositol 4-phosphate. ATP + 1-Phosphatidyl-D-myo-inositol <=> ADP + 1-Phosphatidyl-1D-myo-inositol 4-phosphate (R03361, EC 2.7.1.67). Catalysed by phosphatidylinositol 4-kinase A: DICPUDRAFT_158137; phosphatidylinositol 4-kinase B: DICPUDRAFT_151559, DICPUDRAFT_160141.
  1-Phosphatidyl-1D-myo-inositol 4-phosphate => 1-Phosphatidyl-D-myo-inositol 4,5-bisphosphate. ATP + 1-Phosphatidyl-1D-myo-inositol 4-phosphate <=> ADP + 1-Phosphatidyl-D-myo-inositol 4,5-bisphosphate (R03469, EC 2.7.1.68). Catalysed by 1-phosphatidylinositol-4-phosphate 5-kinase: DICPUDRAFT_148780, DICPUDRAFT_154611, DICPUDRAFT_157566, DICPUDRAFT_159799, DICPUDRAFT_160088, DICPUDRAFT_37984, DICPUDRAFT_55653, DICPUDRAFT_82538, DICPUDRAFT_82999, DICPUDRAFT_84210, DICPUDRAFT_85137.
  1-Phosphatidyl-D-myo-inositol 4,5-bisphosphate => D-myo-Inositol 1,4,5-trisphosphate + 1,2-Diacyl-sn-glycerol. 1-Phosphatidyl-D-myo-inositol 4,5-bisphosphate + H2O <=> D-myo-Inositol 1,4,5-trisphosphate + 1,2-Diacyl-sn-glycerol (R03435, EC 3.1.4.11). Catalysed by phosphatidylinositol phospholipase C, delta: DICPUDRAFT_96532.
  1D-myo-Inositol 1,4-bisphosphate => myo-Inositol 4-phosphate. 1D-myo-Inositol 1,3,4-trisphosphate + H2O <=> D-myo-Inositol 3,4-bisphosphate + Orthophosphate (R03427, EC 3.1.3.57). Catalysed by 3'(2'), 5'-bisphosphate nucleotidase / inositol polyphosphate 1-phosphatase: DICPUDRAFT_82219.
  1D-myo-Inositol 1,3,4-trisphosphate => D-myo-Inositol 3,4-bisphosphate. 1D-myo-Inositol 1,4-bisphosphate + H2O <=> myo-Inositol 4-phosphate + Orthophosphate (R03393, EC 3.1.3.57). Catalysed by 3'(2'), 5'-bisphosphate nucleotidase / inositol polyphosphate 1-phosphatase: DICPUDRAFT_82219.
  1D-myo-Inositol 1,3,4-trisphosphate => 1D-myo-Inositol 1,3,4,6-tetrakisphosphate. ATP + 1D-myo-Inositol 1,3,4-trisphosphate <=> ADP + 1D-myo-Inositol 1,3,4,6-tetrakisphosphate (R03429, EC 2.7.1.159). Catalysed by inositol-1,3,4-trisphosphate 5/6-kinase / inositol-tetrakisphosphate 1-kinase: DICPUDRAFT_146695.
  1D-myo-Inositol 1,3,4,6-tetrakisphosphate => 1D-myo-Inositol 1,3,4,5,6-pentakisphosphate. ATP + 1D-myo-Inositol 1,3,4,6-tetrakisphosphate <=> ADP + 1D-myo-Inositol 1,3,4,5,6-pentakisphosphate (R03478, EC 2.7.1.140). Catalysed by inositol-polyphosphate multikinase: DICPUDRAFT_94541.
  1D-myo-Inositol 1,3,4,5,6-pentakisphosphate => Phytic acid. Phytic acid + ADP <=> 1D-myo-Inositol 1,3,4,5,6-pentakisphosphate + ATP (R05202, EC 2.7.1.158). Catalysed by inositol-pentakisphosphate 2-kinase: DICPUDRAFT_43505.
  1-Diphosinositol pentakisphosphate => 1D-myo-Inositol 1,5-bis(diphosphate) 2,3,4,6-tetrakisphosphate. ATP + 1-Diphosinositol pentakisphosphate <=> ADP + 1D-myo-Inositol 1,5-bis(diphosphate) 2,3,4,6-tetrakisphosphate (R10548, EC 2.7.4.21). Catalysed by inositol-hexakisphosphate 5-kinase: DICPUDRAFT_150854, DICPUDRAFT_157799.
  Phytic acid => 5-PP-InsP5. ATP + Phytic acid <=> ADP + 5-PP-InsP5 (R09087, EC 2.7.4.21). Catalysed by inositol-hexakisphosphate 5-kinase: DICPUDRAFT_150854, DICPUDRAFT_157799.
  1D-myo-Inositol 1,3,4,5-tetrakisphosphate => 1D-myo-Inositol 1,3,4,5,6-pentakisphosphate. ATP + 1D-myo-Inositol 1,3,4,5-tetrakisphosphate <=> ADP + 1D-myo-Inositol 1,3,4,5,6-pentakisphosphate (R10953, EC 2.7.1.151). Catalysed by inositol-polyphosphate multikinase: DICPUDRAFT_94541.
  D-myo-Inositol 1,4,5-trisphosphate => 1D-myo-Inositol 1,4,5,6-tetrakisphosphate. ATP + D-myo-Inositol 1,4,5-trisphosphate <=> ADP + 1D-myo-Inositol 1,4,5,6-tetrakisphosphate (R05800, EC 2.7.1.151). Catalysed by inositol-polyphosphate multikinase: DICPUDRAFT_94541.
  1D-myo-Inositol 1,4,5,6-tetrakisphosphate => 1D-myo-Inositol 1,3,4,5,6-pentakisphosphate. ATP + 1D-myo-Inositol 1,4,5,6-tetrakisphosphate <=> ADP + 1D-myo-Inositol 1,3,4,5,6-pentakisphosphate (R05801, EC 2.7.1.151). Catalysed by inositol-polyphosphate multikinase: DICPUDRAFT_94541.
  1-Phosphatidyl-D-myo-inositol 4,5-bisphosphate => 1-Phosphatidyl-1D-myo-inositol 4-phosphate. 1-Phosphatidyl-D-myo-inositol 4,5-bisphosphate + H2O <=> 1-Phosphatidyl-1D-myo-inositol 4-phosphate + Orthophosphate (R04404, EC 3.1.3.36). Catalysed by inositol polyphosphate 5-phosphatase INPP5B/F: DICPUDRAFT_98122; synaptojanin: DICPUDRAFT_78660.
  1-Phosphatidyl-1D-myo-inositol 4-phosphate => 1-Phosphatidyl-1D-myo-inositol 3,4-bisphosphate. ATP + 1-Phosphatidyl-1D-myo-inositol 4-phosphate <=> ADP + 1-Phosphatidyl-1D-myo-inositol 3,4-bisphosphate (R05795, EC 2.7.1.154). Catalysed by phosphatidylinositol-4-phosphate 3-kinase: DICPUDRAFT_96754.
  1-Phosphatidyl-1D-myo-inositol 3-phosphate => 1-Phosphatidyl-D-myo-inositol. 1-Phosphatidyl-1D-myo-inositol 3-phosphate + H2O <=> 1-Phosphatidyl-D-myo-inositol + Orthophosphate (R03363, EC 3.1.3.67). Catalysed by phosphatidylinositol-3,4,5-trisphosphate 3-phosphatase and dual-specificity protein phosphatase PTEN: DICPUDRAFT_155722, DICPUDRAFT_155824, DICPUDRAFT_33074, DICPUDRAFT_93257.
  1-Phosphatidyl-D-myo-inositol => 1-Phosphatidyl-1D-myo-inositol 3-phosphate. ATP + 1-Phosphatidyl-D-myo-inositol <=> ADP + 1-Phosphatidyl-1D-myo-inositol 3-phosphate (R03362, EC 2.7.1.137, 2.7.1.154). Catalysed by phosphatidylinositol 3-kinase: DICPUDRAFT_155819; phosphatidylinositol-4-phosphate 3-kinase: DICPUDRAFT_96754.
  1-Phosphatidyl-1D-myo-inositol 3-phosphate => 1-Phosphatidyl-1D-myo-inositol 3,5-bisphosphate. ATP + 1-Phosphatidyl-1D-myo-inositol 3-phosphate <=> ADP + 1-Phosphatidyl-1D-myo-inositol 3,5-bisphosphate (R05802, EC 2.7.1.150). Catalysed by 1-phosphatidylinositol-3-phosphate 5-kinase: DICPUDRAFT_57810.
  1-Phosphatidyl-1D-myo-inositol 3,5-bisphosphate => 1-Phosphatidyl-1D-myo-inositol 5-phosphate. 1-Phosphatidyl-1D-myo-inositol 3,5-bisphosphate + H2O <=> 1-Phosphatidyl-1D-myo-inositol 5-phosphate + Orthophosphate (R10928, EC 3.1.3.95). Catalysed by myotubularin-related protein 1/2: DICPUDRAFT_158764, DICPUDRAFT_6017, DICPUDRAFT_97178; myotubularin-related protein 14: DICPUDRAFT_153793.
  1-Phosphatidyl-D-myo-inositol 4,5-bisphosphate => Phosphatidylinositol-3,4,5-trisphosphate. ATP + 1-Phosphatidyl-D-myo-inositol 4,5-bisphosphate <=> ADP + Phosphatidylinositol-3,4,5-trisphosphate (R04545, EC 2.7.1.153). Catalysed by phosphatidylinositol-4,5-bisphosphate 3-kinase catalytic subunit alpha/beta/delta: DICPUDRAFT_149892, DICPUDRAFT_35373, DICPUDRAFT_38568, DICPUDRAFT_52203, DICPUDRAFT_58194.
  Phosphatidylinositol-3,4,5-trisphosphate => 1-Phosphatidyl-D-myo-inositol 4,5-bisphosphate. Phosphatidylinositol-3,4,5-trisphosphate + H2O <=> 1-Phosphatidyl-D-myo-inositol 4,5-bisphosphate + Orthophosphate (R04513, EC 3.1.3.67). Catalysed by phosphatidylinositol-3,4,5-trisphosphate 3-phosphatase and dual-specificity protein phosphatase PTEN: DICPUDRAFT_155722, DICPUDRAFT_155824, DICPUDRAFT_33074, DICPUDRAFT_93257.
  Phosphatidylinositol-3,4,5-trisphosphate => 1-Phosphatidyl-1D-myo-inositol 3,4-bisphosphate. Phosphatidylinositol-3,4,5-trisphosphate + H2O <=> 1-Phosphatidyl-1D-myo-inositol 3,4-bisphosphate + Orthophosphate (R09827, EC 3.1.3.36, 3.1.3.86). Catalysed by inositol polyphosphate 5-phosphatase INPP5B/F: DICPUDRAFT_98122; phosphatidylinositol-3,4,5-trisphosphate 5-phosphatase 1: DICPUDRAFT_156222; synaptojanin: DICPUDRAFT_78660.
  1-Phosphatidyl-1D-myo-inositol 4-phosphate => 1,2-Diacyl-sn-glycerol + 1D-myo-Inositol 1,4-bisphosphate. 1-Phosphatidyl-1D-myo-inositol 4-phosphate + H2O <=> 1D-myo-Inositol 1,4-bisphosphate + 1,2-Diacyl-sn-glycerol (R10952, EC 3.1.4.11). Catalysed by phosphatidylinositol phospholipase C, delta: DICPUDRAFT_96532.
  1-Phosphatidyl-1D-myo-inositol 4-phosphate => 1-Phosphatidyl-D-myo-inositol. 1-Phosphatidyl-1D-myo-inositol 4-phosphate + H2O <=> 1-Phosphatidyl-D-myo-inositol + Orthophosphate (R11680, EC 3.1.3.-). Catalysed by phosphatidylinositol 4-phosphatase: DICPUDRAFT_50805, DICPUDRAFT_97975.
  1-Phosphatidyl-D-myo-inositol => 1-Phosphatidyl-1D-myo-inositol 5-phosphate. ATP + 1-Phosphatidyl-D-myo-inositol <=> ADP + 1-Phosphatidyl-1D-myo-inositol 5-phosphate (R10951, EC 2.7.1.150). Catalysed by 1-phosphatidylinositol-3-phosphate 5-kinase: DICPUDRAFT_57810.

Other genes on the map:
  DICPUDRAFT_81641: hypothetical protein [K02183]
  DICPUDRAFT_82458: hypothetical protein [K02183]
  DICPUDRAFT_88126: hypothetical protein [K02183]
  DICPUDRAFT_92983: hypothetical protein [K02183]
  DICPUDRAFT_93011: calmodulin [K02183]
